One subsystem of 9627 (GEMsforTrophicLevels), a genome-scale metabolic model of Vulpes vulpes: 38 reactions and 9 genes.

1. Acyl Coenzyme A Oxidase, EC 1.3.3.6
   hexacosenoyl-CoA + O2 => H2O2 + trans,cis-2,17-hexacosadienoyl-CoA  (peroxisome)
   Genes: ACOX1 or ACOX3

2. Enoyl Coenzyme A Hydratase, EC 4.2.1.17
   H2O + trans,cis-2,17-hexacosadienoyl-CoA => 3(S)-hydroxy-hexacosenoyl-CoA  (peroxisome)
   Genes: ECI1 and EHHADH and HADHA and ECI2

3. 3-Hydroxyacyl Coenzyme A Dehydrogenase, EC 1.1.1.35, 1.1.1.211
   3(S)-hydroxy-hexacosenoyl-CoA + NAD+ => 3-oxo-hexacosenoyl-CoA + H+ + NADH  (peroxisome)
   Genes: ACAA1 and EHHADH and HSD17B4

4. Acetyl Coenzyme A C-Acyltransferase, EC 2.3.1.16
   3-oxo-hexacosenoyl-CoA + CoA => (15Z)-tetracosenoyl-CoA + acetyl-CoA  (peroxisome)
   Genes: ACAA1 and MYO5B

5. Acyl Coenzyme A Oxidase, EC 1.3.3.6
   (15Z)-tetracosenoyl-CoA + O2 => H2O2 + trans,cis-2,15-tetracosadienoyl-CoA  (peroxisome)
   Genes: ACOX1 or ACOX3

6. Enoyl Coenzyme A Hydratase, EC 4.2.1.17
   H2O + trans,cis-2,15-tetracosadienoyl-CoA => 3(S)-hydroxy-cis-15-tetracosaenoyl-CoA  (peroxisome)
   Genes: ECI1 and EHHADH and HADHA and ECI2

7. 3-Hydroxyacyl Coenzyme A Dehydrogenase, EC 1.1.1.35, 1.1.1.211
   3(S)-hydroxy-cis-15-tetracosaenoyl-CoA + NAD+ => 3-oxo-cis-15-tetracosaenoyl-CoA + H+ + NADH  (peroxisome)
   Genes: ACAA1 and EHHADH and HSD17B4

8. Acetyl Coenzyme A C-Acyltransferase, EC 2.3.1.16
   3-oxo-cis-15-tetracosaenoyl-CoA + CoA => (13Z)-docosenoyl-CoA + acetyl-CoA  (peroxisome)
   Genes: ACAA1 and MYO5B

9. Acyl Coenzyme A Oxidase, EC 1.3.3.6
   (13Z)-docosenoyl-CoA + O2 => H2O2 + trans,cis-2,13-docosadienoyl-CoA  (peroxisome)
   Genes: ACOX1 or ACOX3

10. Enoyl Coenzyme A Hydratase, EC 4.2.1.17
   H2O + trans,cis-2,13-docosadienoyl-CoA => 3(S)-hydroxy-13-cis-docosenoyl-CoA  (peroxisome)
   Genes: ECI1 and EHHADH and HADHA and ECI2

11. 3-Hydroxyacyl Coenzyme A Dehydrogenase, EC 1.1.1.35, 1.1.1.211
   3(S)-hydroxy-13-cis-docosenoyl-CoA + NAD+ => 3-oxo-13cis-docosenoyl-CoA + H+ + NADH  (peroxisome)
   Genes: ACAA1 and EHHADH and HSD17B4

12. Acetyl Coenzyme A C-Acyltransferase, EC 2.3.1.16
   3-oxo-13cis-docosenoyl-CoA + CoA => (11Z)-eicosenoyl-CoA + acetyl-CoA  (peroxisome)
   Genes: ACAA1 and MYO5B

13. Acyl Coenzyme A Oxidase, EC 1.3.3.6
   (11Z)-eicosenoyl-CoA + O2 => H2O2 + trans,cis-2,11-eicosadienoyl-CoA  (peroxisome)
   Genes: ACOX1 or ACOX3

14. Enoyl Coenzyme A Hydratase, EC 4.2.1.17
   H2O + trans,cis-2,11-eicosadienoyl-CoA => 3(S)-hydroxy-11-cis-eicosenoyl-CoA  (peroxisome)
   Genes: ECI1 and EHHADH and HADHA and ECI2

15. 3-Hydroxyacyl Coenzyme A Dehydrogenase, EC 1.1.1.35, 1.1.1.211
   3(S)-hydroxy-11-cis-eicosenoyl-CoA + NAD+ => 3-oxo-11-cis-eicosenoyl-CoA + H+ + NADH  (peroxisome)
   Genes: ACAA1 and EHHADH and HSD17B4

16. Acetyl Coenzyme A C-Acyltransferase, EC 2.3.1.16
   3-oxo-11-cis-eicosenoyl-CoA + CoA => acetyl-CoA + oleoyl-CoA  (peroxisome)
   Genes: ACAA1 and MYO5B

17. Acyl Coenzyme A Oxidase, EC 1.3.3.6
   O2 + oleoyl-CoA => H2O2 + trans,cis-octadeca-2,9-dienoyl-CoA  (peroxisome)
   Genes: ACOX1 or ACOX3

18. Enoyl Coenzyme A Hydratase, EC 4.2.1.17
   H2O + trans,cis-octadeca-2,9-dienoyl-CoA => (S)-3-hydroxyoleyleoyl-CoA  (peroxisome)
   Genes: ECI1 and EHHADH and HADHA and ECI2

19. 3-Hydroxyacyl Coenzyme A Dehydrogenase, EC 1.1.1.35, 1.1.1.211
   (S)-3-hydroxyoleyleoyl-CoA + NAD+ => 3-oxooleoyl-CoA + H+ + NADH  (peroxisome)
   Genes: ACAA1 and EHHADH and HSD17B4

20. Acetyl Coenzyme A C-Acyltransferase, EC 2.3.1.16
   3-oxooleoyl-CoA + CoA => 7-hexadecenoyl-CoA + acetyl-CoA  (peroxisome)
   Genes: ACAA1 and MYO5B

21. Acyl Coenzyme A Oxidase, EC 1.3.3.6
   7-hexadecenoyl-CoA + O2 => H2O2 + trans,cis-hexadeca-2,7-dienoyl-CoA  (peroxisome)
   Genes: ACOX1 or ACOX3
   Evidence: PMID 1047780, 8973539, 11135616

22. Enoyl Coenzyme A Hydratase, EC 4.2.1.17
   H2O + trans,cis-hexadeca-2,7-dienoyl-CoA => (S)-3-hydroxy-7-hexadecenoyl-CoA  (peroxisome)
   Genes: ECI1 and EHHADH and HADHA and ECI2
   Evidence: PMID 9920399, 10407780, 9568246, 7923814

23. 3-Hydroxyacyl Coenzyme A Dehydrogenase, EC 1.1.1.35, 1.1.1.211
   (S)-3-hydroxy-7-hexadecenoyl-CoA + NAD+ => 3-oxo-7-hexadecenoyl-CoA + H+ + NADH  (peroxisome)
   Genes: ACAA1 and EHHADH and HSD17B4
   Evidence: PMID 7923814, 8319713, 11427448, 9920399

24. Acetyl Coenzyme A C-Acyltransferase, EC 2.3.1.16
   3-oxo-7-hexadecenoyl-CoA + CoA => 5-tetradecenoyl-CoA + acetyl-CoA  (peroxisome)
   Genes: ACAA1 and MYO5B
   Evidence: PMID 7923814, 9920399, 9568246

25. Acyl Coenzyme A Oxidase, EC 1.3.3.6
   5-tetradecenoyl-CoA + O2 => H2O2 + trans,cis-myristo-2,5-dienoyl-CoA  (peroxisome)
   Genes: ACOX1 or ACOX3
   Evidence: PMID 1047780, 8973539, 11135616

26. Enoyl Coenzyme A Hydratase, EC 4.2.1.17
   H2O + trans,cis-myristo-2,5-dienoyl-CoA => cis-(3S)-hydroxytetradec-5-enoyl-CoA  (peroxisome)
   Genes: ECI1 and EHHADH and HADHA and ECI2
   Evidence: PMID 9568246, 7923814, 9920399, 10407780

27. 3-Hydroxyacyl Coenzyme A Dehydrogenase, EC 1.1.1.35, 1.1.1.211
   cis-(3S)-hydroxytetradec-5-enoyl-CoA + NAD+ => 3-oxomyrist-5-enoyl-CoA + H+ + NADH  (peroxisome)
   Genes: ACAA1 and EHHADH and HSD17B4
   Evidence: PMID 8319713, 11427448, 9920399, 7923814

28. Acetyl Coenzyme A C-Acyltransferase, EC 2.3.1.16
   3-oxomyrist-5-enoyl-CoA + CoA => (3Z)-dodecenoyl-CoA + acetyl-CoA  (peroxisome)
   Genes: ACAA1 and MYO5B
   Evidence: PMID 9920399, 9568246, 7923814

29. HMR_3355, EC 5.3.3.8
   (2E)-dodecenoyl-CoA <=> (3Z)-dodecenoyl-CoA  (peroxisome)
   Genes: ECI1 and EHHADH and HADHA and ECI2
   Evidence: PMID 8486162

30. HMR_3364, EC 1.3.3.6
   O2 + palmitoleoyl-CoA => H2O2 + trans,cis-hexadeca-2,9-dienoyl-CoA  (peroxisome)
   Genes: ACOX1 or ACOX3
   Evidence: PMID 1047780, 8973539, 11135616

31. HMR_3365, EC 4.2.1.17
   H2O + trans,cis-hexadeca-2,9-dienoyl-CoA => (S)-3-hydroxypalmitoleoyl-CoA  (peroxisome)
   Genes: ECI1 and EHHADH and HADHA and ECI2
   Evidence: PMID 9920399, 10407780, 9568246, 7923814

32. HMR_3367, EC 1.1.1.35, 1.1.1.211
   (S)-3-hydroxypalmitoleoyl-CoA + NAD+ => 3-oxopalmitoleoyl-CoA + H+ + NADH  (peroxisome)
   Genes: ACAA1 and EHHADH and HSD17B4
   Evidence: PMID 7923814, 8319713, 11427448, 9920399

33. HMR_3368, EC 2.3.1.16
   3-oxopalmitoleoyl-CoA + CoA => (7Z)-tetradecenoyl-CoA + acetyl-CoA  (peroxisome)
   Genes: ACAA1 and MYO5B
   Evidence: PMID 7923814, 9920399, 9568246

34. HMR_3369, EC 1.3.3.6
   (7Z)-tetradecenoyl-CoA + O2 => H2O2 + trans,cis-myristo-2,7-dienoyl-CoA  (peroxisome)
   Genes: ACOX1 or ACOX3
   Evidence: PMID 1047780, 8973539, 11135616

35. HMR_3370, EC 4.2.1.17
   H2O + trans,cis-myristo-2,7-dienoyl-CoA => cis-(3S)-hydroxytetradec-7-enoyl-CoA  (peroxisome)
   Genes: ECI1 and EHHADH and HADHA and ECI2
   Evidence: PMID 9568246, 7923814, 9920399, 10407780

36. HMR_3372, EC 1.1.1.35, 1.1.1.211
   cis-(3S)-hydroxytetradec-7-enoyl-CoA + NAD+ => 3-oxomyrist-7-enoyl-CoA + H+ + NADH  (peroxisome)
   Genes: ACAA1 and EHHADH and HSD17B4
   Evidence: PMID 8319713, 11427448, 9920399, 7923814

37. HMR_3373, EC 2.3.1.16
   3-oxomyrist-7-enoyl-CoA + CoA => (5Z)-dodecenoyl-CoA + acetyl-CoA  (peroxisome)
   Genes: ACAA1 and MYO5B
   Evidence: PMID 9920399, 9568246, 7923814

38. HMR_3375, EC 5.3.3.8
   (2E)-dodecenoyl-CoA <=> (5Z)-dodecenoyl-CoA  (peroxisome)
   Genes: ECI1 and EHHADH and HADHA and ECI2

Subsystem: Beta oxidation of unsaturated fatty acids (n-9) (peroxisomal)